Organism: Marchantia polymorpha
Source: MapMan bin assignment (MapMan store resource 538)

Genes assigned to this bin (2):
- mapoly0031s0114
- mapoly0066s0083

MapMan bin: Protein homeostasis > ubiquitin-proteasome system > ubiquitin-fold protein conjugation > SUMO conjugation (sumoylation) > ubiquitin-fold protein (SUMO)
Identifier: 19.2.2.2.1
Parent bin: Protein homeostasis > ubiquitin-proteasome system > ubiquitin-fold protein conjugation > SUMO conjugation (sumoylation)
